Mycobactin biosynthesis in Quadrisphaera setariae

Class: Siderophore biosynthesis. Proteins placed by automatic annotation (unreviewed entries).

Member: phosphoserine phosphatase (EC 3.1.3.3). Genes: serB (FMM08_04820, A0A5C8ZI62)
  O-phospho-L-serine + H2O = L-serine + phosphate [RHEA:21208]
  O-phospho-D-serine + H2O = D-serine + phosphate [RHEA:24873]
Other members. Genes: FMM08_12725 (A0A5C8ZFE7)
